One subsystem of AGORA2 Streptococcus sp I G2, a genome-scale metabolic model of Streptococcus sp I G2, version 2.01: 4 reactions and 4 genes.

- L-histidine → Ammonium + Urocanate in the cytosol. Histidase (EC 4.3.1.3), encoded by 1156431.4.peg.1088.
- H2O + Urocanate → 4-Imidazolone-5-propanoate in the cytosol. Urocanase (EC 4.2.1.49), encoded by 1156431.4.peg.1082.
- 4-Imidazolone-5-propanoate + H2O → N-Formimidoyl-L-glutamate + H+ in the cytosol. Imidazolonepropionase (EC 3.5.2.7), encoded by 1156431.4.peg.1081.
- N-Formimidoyl-L-glutamate + H2O + H+ → Formamide + L-glutamate in the cytosol. formimidoylglutamase (EC 3.5.3.8), encoded by 1156431.4.peg.1089.

Genes: 1156431.4.peg.1089, 1156431.4.peg.1088, 1156431.4.peg.1081, 1156431.4.peg.1082

Subsystem: Histidine metabolism